D-alanine biosynthesis in Candidatus Nanopelagicus hibericus

Class: Amino-acid biosynthesis. Proteins placed by automatic annotation (unreviewed entries).

Sub-pathway: D-alanine from L-alanine
Step 1 of 1: alanine racemase (EC 5.1.1.1). Genes: B1s21160_00805 (A0A249K7Z6)
  L-alanine = D-alanine [RHEA:20249]
